Cytoskeleton organisation > microfilament network > actin-membrane compartment interaction
Davidia involucrata, MapMan bin assignment (PLAZA 5.0)

Identifier: 20.2.5
Parent bin: Cytoskeleton organisation > microfilament network
Child terms with annotated genes: Cytoskeleton organisation > microfilament network > actin-membrane compartment interaction > NET-type actin-membrane nexus protein families (13)

Cytoskeleton organisation > microfilament network > actin-membrane compartment interaction > NET-type actin-membrane nexus protein families (13):
Dinv22512, Dinv42610, Dinv44563, Dinv32897, Dinv31633, Dinv34787, Dinv21860, Dinv13599, Dinv11302, Dinv28735, Dinv14033, Dinv12285, Dinv36933
